Phosphatidylethanolamine biosynthesis in Erwinia tracheiphila

Class: Phospholipid metabolism. Proteins placed by automatic annotation (unreviewed entries).

Sub-pathway: phosphatidylethanolamine from CDP-diacylglycerol
Step 2 of 2: phosphatidylserine decarboxylase (EC 4.1.1.65). Genes: psd (SY86_13920, A0A0M2KA59)
  a 1,2-diacyl-sn-glycero-3-phospho-L-serine + H(+) = a 1,2-diacyl-sn-glycero-3-phosphoethanolamine + CO2 [RHEA:20828]
